GPAA1
Organism: Homo sapiens
Evidence: text mining, prediction, high-throughput screens or automatic expansion of pathway diagrams; not curated as such by hand
Identifier: O43292
Protein name: GPI-anchor transamidase component GPAA1

Text-mined or predicted regulation:
1. Transcription factors without a cited paper, each regulates transcription of GPAA1: CTCF, ESR1, TFAP2C [PAZAR, DoRothEA confidence D]; E2F4 [ARACNe-GTEx, PAZAR, DoRothEA confidence D]; ETS1 [ARACNe-GTEx, JASPAR, PAZAR, DoRothEA confidence B]; STAT3 [ENCODE-proximal]